Nitrogen metabolism in Aphanomyces euteiches

Class: Energy metabolism. Proteins placed by automatic annotation (unreviewed entries).

Other members. Genes: Ae201684_015210 (A0A6G0WHF7)
